CDP-diacylglycerol biosynthesis in Pimelobacter simplex

Class: Phospholipid metabolism. Proteins placed by automatic annotation (unreviewed entries).

Sub-pathway: CDP-diacylglycerol from sn-glycerol 3-phosphate
Step 3 of 3: phosphatidate cytidylyltransferase (EC 2.7.7.41). Genes: KR76_18145 (A0A0A1DLC6)
  a 1,2-diacyl-sn-glycero-3-phosphate + CTP + H(+) = a CDP-1,2-diacyl-sn-glycerol + diphosphate [RHEA:16229]
